A KEGG organism pathway
Organism: Natranaerobius thermophilus (Prokaryotes > Bacteria > Clostridia > Natranaerobius)
Derived from the reference map by orthology, which does not show that the pathway is active here.

[Reactions]
  Ubiquinone + NADH + H+ => Ubiquinol + NAD+. Ubiquinone + NADH + H+ + 4 H+ <=> Ubiquinol + NAD+ + 4 H+ (R11945, EC 7.1.1.2). Catalysed by NADH-quinone oxidoreductase subunit E: Nther_0096; NADH-quinone oxidoreductase subunit F: Nther_1248.

[Other genes on the map]
  Nther_2846: ATP synthase F1, alpha subunit [K02111; EC 7.1.2.2, 7.2.2.1]
  Nther_2844: ATP synthase F1, beta subunit [K02112; EC 7.1.2.2, 7.2.2.1]
  Nther_2845: ATP synthase F1, gamma subunit [K02115]
  Nther_2847: ATP synthase F1, delta subunit [K02113]
  Nther_2843: ATP synthase F1, epsilon subunit [K02114]
  Nther_2851: ATP synthase F0, A subunit [K02108]
  Nther_2848: ATP synthase F0, B subunit [K02109]
  Nther_2849: ATP synthase F0, C subunit [K02110]
  Nther_2850: ATP synthase F0, C subunit [K02110]
  Nther_1250: Inorganic diphosphatase [K15986; EC 3.6.1.1]

This pathway is Oxidative phosphorylation - Natranaerobius thermophilus.
KEGG pathway nth00190
Class: Metabolism > Energy metabolism

[Modules complete in this genome]
  F-type ATPase, prokaryotes and chloroplasts (M00157)
